Organism: Salvia miltiorrhiza Bunge
Source: RedsageCyc enzyme list, placed on PMN pathways by enzyme name (computationally predicted pathway/genome database)

Steps:
1. 2 geranylgeranyl diphosphate => prephytoene diphosphate + diphosphate (EC 2.5.1.32)
   no enzyme is linked to this step in the database
2. prephytoene diphosphate => 15-cis-phytoene + diphosphate (EC 2.5.1.32)
   no enzyme is linked to this step in the database
3. 15-cis-phytoene + a plastoquinone => 15,9'-di-cis-phytofluene + a plastoquinol
   enzyme: 15-cis-phytoene desaturase, encoded by SMIL_00020991, SMIL_00005553
4. 15,9'-di-cis-phytofluene + a plastoquinone => 9,15,9'-tri-cis-ζ-carotene + a plastoquinol
   enzyme: 15-cis-phytoene desaturase, encoded by SMIL_00020991, SMIL_00005553
5. 9,15,9'-tri-cis-ζ-carotene <=> 9,9'-di-cis-ζ-carotene (EC 5.2.1.12; spontaneous)
   enzyme: zeta-carotene isomerase, encoded by SMIL_00004702
6. 9,9'-di-cis-ζ-carotene + an electron-transfer quinone => 7,9,9'-cis-neurosporene + an electron-transfer quinol
   no enzyme is linked to this step in the database
7. 7,9,9'-cis-neurosporene + an electron-transfer quinone => prolycopene + an electron-transfer quinol
   no enzyme is linked to this step in the database
8. prolycopene => all-trans-lycopene (EC 5.2.1.13)
   enzyme: prolycopene isomerase, encoded by SMIL_00009409, SMIL_00013874

Genes (5): SMIL_00020991, SMIL_00005553, SMIL_00004702, SMIL_00009409, SMIL_00013874

This is the pathway trans-lycopene biosynthesis II (oxygenic phototrophs and green sulfur bacteria)

Identifier: PWY-6475
Pathway class: Lycopene Biosynthesis
Part of: superpathway of carotenoid biosynthesis in plants
Linked pathways: geranylgeranyl diphosphate -> geranylgeranyl diphosphate biosynthesis
Evidence in the reference record: computational

Summary (from the reference record of this pathway):
General Background all-trans-lycopene is a bright red carotenoid pigment and phytochemical found in many photosynthetic organisms. Its name is derived from the name of the tomato plant, Solanum lycopersicum, in which it is found in large amounts. all-trans-lycopene is an important intermediate in the biosynthesis of many carotenoids, which are responsible for pigmentation, photosynthesis, and photo-protection in plants, algae, and other photosynthetic organisms. About This Pathway The first committed step of carotenoid biosynthesis is that of the formation of 15-cis-phytoene from all-trans-geranyl-geranyl diphosphate. This conversion is in fact a two-step reaction catalyzed by the enzyme phytoene synthase. Bacteria and plants differ in their conversion of 15-cis-phytoene to all-trans-lycopene. This pathway describes the pathway found in plant and cyanobacteria, while the bacterial pathway is described in trans-lycopene biosynthesis I (bacteria). The first committed step of carotenoid biosynthesis is that of the formation of 15-cis-phytoene from all-trans-geranyl-geranyl diphosphate. This conversion is in fact a two-step reaction catalyzed by the enzyme phytoene synthase. In plants 15-cis-phytoene then undergoes a series of four desaturation reactions leading to the formation of all-trans-lycopene via 9,15,9'-tri-cis-ζ-carotene, 9,9'-di-cis-ζ-carotene and prolycopene. To catalyze this transofrmation, plants and cyanobacteria require two phylogenetically related desaturases and two isomerases, encoded by PDS, Z-ISO, ZDS and CRTISO. The first desaturase, phytoene desaturase (PDS), removes two hydrogens and introduces trans double bonds at 11 and 11', along with a cis bond at the 9 and 9' double bond positions, producing 9,15,9'-tri-cis-ζ-carotene which is isomerized at the 15-cis double bond to 9,9'-di-cis-ζ-carotene by ζ-carotene isomerase (Z-ISO). The downstream steps in the pathway are still under investigation. In one proposed route for all-trans-lycopene formation, the second desaturase, ζ-carotene desaturase (ZDS), removes two hydrogens and introduces cis double bonds at the 7 and 7' positions, leading to formation of conjugated cis double bonds at 7,9 and 7', 9'. Finally, the second isomerase, carotene isomerase (CRTISO), isomerizes the cis double bonds at 7,9 and 7', 9', producing all-trans-lycopene [PMID 18948076, 20335404]. The accumulation of prolycopene in tangerine tomato mutants [PMID 15557094], as well as the biochemical activities tested for CRTISO and ZDS support the existence of this branch of the pathway [PMID 18948076, 15557094]. However, in vitro enzymatic assays reveal that carotene isomerase (CRTISO) can also act directly on 7,9,9'-cis-neurosporene indicating that an isomerization of this intermediate might precede the second desaturation. If this is the case, then the following reaction from 9'-cis-neurosporene to 7',9'-cis-lycopene would be expected to be catalyzed by a ZDS enzyme. The final proposed step in this pathway has not been experimentally verified but researchers hypothesize that CRTISO would catalyze this alternate reaction that leads to the production of all-trans-lycopene [PMID 15557094]. Additional assays revealed that plants use oxidized plastoquinones as electron acceptors in the desaturation sequence. Further research will be required to determine whether different plant species use one or more of these alternative routes for producing all-trans-lycopene in vivo.
